# Purine metabolism - Durio zibethinus (durian)
KEGG pathway dzi00230
Organism: Durio zibethinus (durian) (Eukaryotes > Plants > Eudicots > Mallow family)
Genes are placed on KEGG's reference pathway by orthology. The organism may not use every step.
Class: Metabolism > Nucleotide metabolism

[De novo purine biosynthesis, PRPP + glutamine => IMP (module M00048, complete in this genome)]
(1) 5-Phospho-alpha-D-ribose 1-diphosphate + L-Glutamine => 5-Phosphoribosylamine. 5-Phosphoribosylamine + Diphosphate + L-Glutamate <=> L-Glutamine + 5-Phospho-alpha-D-ribose 1-diphosphate + H2O (R01072, EC 2.4.2.14). Catalysed by amidophosphoribosyltransferase: 111297371, 111308800, 111283083.
(2) 5-Phosphoribosylamine => 5'-Phosphoribosylglycinamide. ATP + 5-Phosphoribosylamine + Glycine <=> ADP + Orthophosphate + 5'-Phosphoribosylglycinamide (R04144, EC 6.3.4.13). Catalysed by phosphoribosylamine---glycine ligase: PUR2 (111308581), 111298205.
(3) 5'-Phosphoribosylglycinamide => 5'-Phosphoribosyl-N-formylglycinamide. 10-Formyltetrahydrofolate + 5'-Phosphoribosylglycinamide <=> Tetrahydrofolate + 5'-Phosphoribosyl-N-formylglycinamide (R04325, EC 2.1.2.2). Catalysed by phosphoribosylglycinamide formyltransferase: 111274049, 111278685.
(4) 5'-Phosphoribosyl-N-formylglycinamide => 2-(Formamido)-N1-(5'-phosphoribosyl)acetamidine. ATP + 5'-Phosphoribosyl-N-formylglycinamide + L-Glutamine + H2O <=> ADP + Orthophosphate + 2-(Formamido)-N1-(5'-phosphoribosyl)acetamidine + L-Glutamate (R04463, EC 6.3.5.3). Catalysed by phosphoribosylformylglycinamidine synthase: PUR4 (111311864).
(5) 2-(Formamido)-N1-(5'-phosphoribosyl)acetamidine => Aminoimidazole ribotide. ATP + 2-(Formamido)-N1-(5'-phosphoribosyl)acetamidine <=> ADP + Orthophosphate + Aminoimidazole ribotide (R04208, EC 6.3.3.1). Catalysed by phosphoribosylformylglycinamidine cyclo-ligase: PUR5 (111306038).
(6) Aminoimidazole ribotide => 5-Carboxyamino-1-(5-phospho-D-ribosyl)imidazole. Reaction R07404. No gene is listed for this step.
(7) 5-Carboxyamino-1-(5-phospho-D-ribosyl)imidazole <=> 1-(5-Phospho-D-ribosyl)-5-amino-4-imidazolecarboxylate. Reaction R07405. No gene is listed for this step.
- Alternative to steps 6-7: Aminoimidazole ribotide <=> 1-(5-Phospho-D-ribosyl)-5-amino-4-imidazolecarboxylate. 1-(5-Phospho-D-ribosyl)-5-amino-4-imidazolecarboxylate <=> Aminoimidazole ribotide + CO2 (R04209, EC 4.1.1.21). Catalysed by phosphoribosylaminoimidazole carboxylase: 111295264.
(8) 1-(5-Phospho-D-ribosyl)-5-amino-4-imidazolecarboxylate <=> 1-(5'-Phosphoribosyl)-5-amino-4-(N-succinocarboxamide)-imidazole. ATP + 1-(5-Phospho-D-ribosyl)-5-amino-4-imidazolecarboxylate + L-Aspartate <=> ADP + Orthophosphate + 1-(5'-Phosphoribosyl)-5-amino-4-(N-succinocarboxamide)-imidazole (R04591, EC 6.3.2.6). Catalysed by phosphoribosylaminoimidazole-succinocarboxamide synthase: 111297338, 111312429.
(9) 1-(5'-Phosphoribosyl)-5-amino-4-(N-succinocarboxamide)-imidazole <=> 1-(5'-Phosphoribosyl)-5-amino-4-imidazolecarboxamide. 1-(5'-Phosphoribosyl)-5-amino-4-(N-succinocarboxamide)-imidazole <=> Fumarate + 1-(5'-Phosphoribosyl)-5-amino-4-imidazolecarboxamide (R04559, EC 4.3.2.2). Catalysed by adenylosuccinate lyase: 111310153.
(10) 1-(5'-Phosphoribosyl)-5-amino-4-imidazolecarboxamide => 1-(5'-Phosphoribosyl)-5-formamido-4-imidazolecarboxamide. 10-Formyltetrahydrofolate + 1-(5'-Phosphoribosyl)-5-amino-4-imidazolecarboxamide <=> Tetrahydrofolate + 1-(5'-Phosphoribosyl)-5-formamido-4-imidazolecarboxamide (R04560, EC 2.1.2.3). Catalysed by phosphoribosylaminoimidazolecarboxamide formyltransferase / IMP cyclohydrolase: 111308523, 111282928.
(11) 1-(5'-Phosphoribosyl)-5-formamido-4-imidazolecarboxamide <=> IMP. IMP + H2O <=> 1-(5'-Phosphoribosyl)-5-formamido-4-imidazolecarboxamide (R01127, EC 3.5.4.10). Catalysed by phosphoribosylaminoimidazolecarboxamide formyltransferase / IMP cyclohydrolase: 111308523, 111282928.

[Guanine ribonucleotide biosynthesis, IMP => GDP,GTP (module M00050, complete in this genome)]
(1) IMP => Xanthosine 5'-phosphate. IMP + NAD+ + H2O <=> Xanthosine 5'-phosphate + NADH + H+ (R01130, EC 1.1.1.205). Catalysed by IMP dehydrogenase: 111287170.
(2) Xanthosine 5'-phosphate => GMP. ATP + Xanthosine 5'-phosphate + Ammonia <=> AMP + Diphosphate + GMP (R01230, EC 6.3.5.2). Catalysed by GMP synthase (glutamine-hydrolysing): 111278132, 111306678. Alternatively: ATP + Xanthosine 5'-phosphate + L-Glutamine + H2O <=> AMP + Diphosphate + GMP + L-Glutamate (R01231, EC 6.3.5.2). Catalysed by GMP synthase (glutamine-hydrolysing): 111278132, 111306678.
(3) GMP <=> GDP. ATP + GMP <=> ADP + GDP (R00332, EC 2.7.4.8). Catalysed by guanylate kinase: AGK2 (111311526), 111307898, 111294288.
(4) GDP <=> GTP. ATP + GDP <=> ADP + GTP (R00330, EC 2.7.4.6). Catalysed by nucleoside-diphosphate kinase: 111313731, 111304546, 111291334, 111291369, 111278924, 111307565, 111317863, 111288413.

[Adenine ribonucleotide biosynthesis, IMP => ADP,ATP (module M00049, complete in this genome)]
(1) IMP => N6-(1,2-Dicarboxyethyl)-AMP. GTP + IMP + L-Aspartate <=> GDP + Orthophosphate + N6-(1,2-Dicarboxyethyl)-AMP (R01135, EC 6.3.4.4). Catalysed by adenylosuccinate synthase: ADSS (111311533), 111294495.
(2) N6-(1,2-Dicarboxyethyl)-AMP => AMP. N6-(1,2-Dicarboxyethyl)-AMP <=> Fumarate + AMP (R01083, EC 4.3.2.2). Catalysed by adenylosuccinate lyase: 111310153.
(3) AMP <=> ADP. ATP + AMP <=> 2 ADP (R00127, EC 2.7.4.3). Catalysed by adenylate kinase: 111316556, 111311051, 111310272, 111299528, 111276789, 111313795, AMK2 (111277677), 111295498, 111282220, 111284880, 111289446, 111285761, 111289294, 111291893; adenylate kinase: 111283386, 111283862, 111305436.
(4) ADP <=> ATP. ATP + NDP <=> ADP + Nucleoside triphosphate (R00331, EC 2.7.4.6). Catalysed by nucleoside-diphosphate kinase: 111313731, 111304546, 111291334, 111291369, 111278924, 111307565, 111317863, 111288413.

[Deoxyribonucleotide biosynthesis, ADP/GDP/CDP/UDP => dATP/dGTP/dCTP/dUTP (module M00053, complete in this genome)]
(1) ADP => dADP. dADP + Thioredoxin disulfide + H2O <=> Thioredoxin + ADP (R02017, EC 1.17.4.1). Catalysed by ribonucleoside-diphosphate reductase subunit M1: 111292457, 111315727; ribonucleoside-diphosphate reductase subunit M2: RNR2A (111280023), 111293093, 111300488, 111315892.
(2) dADP <=> dATP. ATP + dADP <=> ADP + dATP (R01137, EC 2.7.4.6). Catalysed by nucleoside-diphosphate kinase: 111313731, 111304546, 111291334, 111291369, 111278924, 111307565, 111317863, 111288413.
(3) New starting compound: GDP => dGDP. dGDP + Thioredoxin disulfide + H2O <=> GDP + Thioredoxin (R02019, EC 1.17.4.1). Catalysed by ribonucleoside-diphosphate reductase subunit M1: 111292457, 111315727; ribonucleoside-diphosphate reductase subunit M2: RNR2A, 111293093, 111300488, 111315892.
(4) dGDP <=> dGTP. ATP + dGDP <=> ADP + dGTP (R01857, EC 2.7.4.6). Catalysed by nucleoside-diphosphate kinase: 111313731, 111304546, 111291334, 111291369, 111278924, 111307565, 111317863, 111288413.
(5) New starting compound: CDP => dCDP. dCDP + Thioredoxin disulfide + H2O <=> Thioredoxin + CDP (R02024, EC 1.17.4.1). Catalysed by ribonucleoside-diphosphate reductase subunit M1: 111292457, 111315727; ribonucleoside-diphosphate reductase subunit M2: RNR2A, 111293093, 111300488, 111315892.
(6) dCDP => dCTP. ATP + dCDP <=> ADP + dCTP (R02326, EC 2.7.4.6). Catalysed by nucleoside-diphosphate kinase: 111313731, 111304546, 111291334, 111291369, 111278924, 111307565, 111317863, 111288413.
(7) New starting compound: UDP => dUDP. dUDP + Thioredoxin disulfide + H2O <=> Thioredoxin + UDP (R02018, EC 1.17.4.1). Catalysed by ribonucleoside-diphosphate reductase subunit M1: 111292457, 111315727; ribonucleoside-diphosphate reductase subunit M2: RNR2A, 111293093, 111300488, 111315892.
(8) dUDP => dUTP. ATP + dUDP <=> ADP + dUTP (R02331, EC 2.7.4.6). Catalysed by nucleoside-diphosphate kinase: 111313731, 111304546, 111291334, 111291369, 111278924, 111307565, 111317863, 111288413.

[Adenine ribonucleotide degradation, AMP => Urate (module M00958, partly present)]
(1) AMP => IMP. AMP + H2O <=> IMP + Ammonia (R00181, EC 3.5.4.6). Catalysed by AMP deaminase: 111312067, 111294387, 111317806, 111296063.
(2) IMP => Inosine. IMP + H2O <=> Inosine + Orthophosphate (R01126, EC 3.1.3.5). Catalysed by 5'/3'-nucleotidase: 111278988, 111300369, 111274648, 111280922, 111280009, 111286743.
(3) From the substrate of step 1: AMP => Adenosine. AMP + H2O <=> Adenosine + Orthophosphate (R00183, EC 3.1.3.5). Catalysed by 5'/3'-nucleotidase: 111278988, 111300369, 111274648, 111280922, 111280009, 111286743.
(4) Adenosine => Inosine. Reaction R01560. No gene is listed for this step.
(5) Inosine <=> Hypoxanthine. Reaction R01863. No gene is listed for this step.
(6) Hypoxanthine => Xanthine. Hypoxanthine + NAD+ + H2O <=> Xanthine + NADH + H+ (R01768, EC 1.17.1.4). Catalysed by xanthine dehydrogenase/oxidase: 111301841. Alternatively: Hypoxanthine + Oxygen + H2O <=> Xanthine + Hydrogen peroxide (R01769, EC 1.17.3.2). Catalysed by xanthine dehydrogenase/oxidase: 111301841.
(7) Xanthine => Urate. Xanthine + NAD+ + H2O <=> Urate + NADH + H+ (R02103, EC 1.17.1.4). Catalysed by xanthine dehydrogenase/oxidase: 111301841. Alternatively: Xanthine + H2O + Oxygen <=> Urate + Hydrogen peroxide (R02107, EC 1.17.3.2). Catalysed by xanthine dehydrogenase/oxidase: 111301841.

[Purine degradation, xanthine => urea (module M00546, partly present)]
(1) Xanthine => Urate. Reaction R02103 (111301841), as in step 7 of module M00958. Alternatively: Reaction R02107 (111301841), as in step 7 of module M00958.
(2) Urate => 5-Hydroxyisourate. Urate + Oxygen + H2O <=> 5-Hydroxyisourate + Hydrogen peroxide (R02106, EC 1.7.3.3). Catalysed by urate oxidase: 111296600.
(3) 5-Hydroxyisourate => 5-Hydroxy-2-oxo-4-ureido-2,5-dihydro-1H-imidazole-5-carboxylate. 5-Hydroxyisourate + H2O <=> 5-Hydroxy-2-oxo-4-ureido-2,5-dihydro-1H-imidazole-5-carboxylate (R06601, EC 3.5.2.17). Catalysed by 5-hydroxyisourate hydrolase / 2-oxo-4-hydroxy-4-carboxy-5-ureidoimidazoline decarboxylase: 111295731.
(4) 5-Hydroxy-2-oxo-4-ureido-2,5-dihydro-1H-imidazole-5-carboxylate => (S)-Allantoin. 5-Hydroxy-2-oxo-4-ureido-2,5-dihydro-1H-imidazole-5-carboxylate <=> (S)-Allantoin + CO2 (R06604, EC 4.1.1.97). Catalysed by 5-hydroxyisourate hydrolase / 2-oxo-4-hydroxy-4-carboxy-5-ureidoimidazoline decarboxylase: 111295731.
(5) (S)-Allantoin <=> Allantoate. (S)-Allantoin + H2O <=> Allantoate (R02425, EC 3.5.2.5). Catalysed by allantoinase: ALN (111281388).
(6) Allantoate <=> Urea. Reaction R02422. No gene is listed for this step.

[Further reactions]
- GMP => Guanosine. GMP + H2O <=> Guanosine + Orthophosphate (R01227, EC 3.1.3.5). Catalysed by 5'/3'-nucleotidase: 111278988, 111300369, 111274648, 111280922, 111280009, 111286743.
- D-Ribose 5-phosphate => 5-Phospho-alpha-D-ribose 1-diphosphate. ATP + D-Ribose 5-phosphate <=> AMP + 5-Phospho-alpha-D-ribose 1-diphosphate (R01049, EC 2.7.6.1). Catalysed by ribose-phosphate pyrophosphokinase: 111304886, 111276590, 111293957, 111290821.
- 1-(5'-Phosphoribosyl)-5-amino-4-imidazolecarboxamide <=> 5-Amino-4-imidazolecarboxyamide. 1-(5'-Phosphoribosyl)-5-amino-4-imidazolecarboxamide + Diphosphate <=> 5-Amino-4-imidazolecarboxyamide + 5-Phospho-alpha-D-ribose 1-diphosphate (R04378, EC 2.4.2.7). Catalysed by adenine phosphoribosyltransferase: 111318526, 111276876, 111278540, 111290575, 111312556, 111286716, 111299382, 111284564.
- Hypoxanthine => IMP. IMP + Diphosphate <=> Hypoxanthine + 5-Phospho-alpha-D-ribose 1-diphosphate (R01132, EC 2.4.2.8). Catalysed by hypoxanthine phosphoribosyltransferase: HGPT (111312200).
- dAMP <=> dADP. ATP + dAMP <=> ADP + dADP (R01547, EC 2.7.4.3). Catalysed by adenylate kinase: 111316556, 111311051, 111310272, 111299528, 111276789, 111313795, AMK2, 111295498, 111282220, 111284880, 111289446, 111285761, 111289294, 111291893; adenylate kinase: 111283386, 111283862, 111305436.
- dAMP <=> Deoxyadenosine. dAMP + H2O <=> Deoxyadenosine + Orthophosphate (R02088, EC 3.1.3.5, 3.1.3.89). Catalysed by 5'/3'-nucleotidase: 111278988, 111300369, 111274648, 111280922, 111280009, 111286743; 5'-deoxynucleotidase: 111304251, 111288326, 111285710.
- Adenine => 8-Hydroxyadenine. Adenine + NAD+ + H2O <=> 8-Hydroxyadenine + NADH + H+ (R12987, EC 1.17.1.4). Catalysed by xanthine dehydrogenase/oxidase: 111301841.
- 8-Hydroxyadenine => 2,8-Dihydroxyadenine. 8-Hydroxyadenine + NAD+ + H2O <=> 2,8-Dihydroxyadenine + NADH + H+ (R12988, EC 1.17.1.4). Catalysed by xanthine dehydrogenase/oxidase: 111301841.
- 8-Hydroxyadenine => 2,8-Dihydroxyadenine. 8-Hydroxyadenine + H2O + Oxygen <=> 2,8-Dihydroxyadenine + Hydrogen peroxide (R12990, EC 1.17.3.2). Catalysed by xanthine dehydrogenase/oxidase: 111301841.
- Adenine => 8-Hydroxyadenine. Adenine + H2O + Oxygen <=> 8-Hydroxyadenine + Hydrogen peroxide (R12989, EC 1.17.3.2). Catalysed by xanthine dehydrogenase/oxidase: 111301841.
- AMP <=> Adenine. AMP + Diphosphate <=> Adenine + 5-Phospho-alpha-D-ribose 1-diphosphate (R00190, EC 2.4.2.7). Catalysed by adenine phosphoribosyltransferase: 111318526, 111276876, 111278540, 111290575, 111312556, 111286716, 111299382, 111284564.
- Adenosine <=> AMP. ATP + Adenosine <=> ADP + AMP (R00185, EC 2.7.1.20). Catalysed by adenosine kinase: 111297347, 111295122, 111311840.
- Xanthine => Xanthosine 5'-phosphate. Xanthosine 5'-phosphate + Diphosphate <=> Xanthine + 5-Phospho-alpha-D-ribose 1-diphosphate (R02142, EC 2.4.2.8). Catalysed by hypoxanthine phosphoribosyltransferase: HGPT.
- Xanthosine 5'-phosphate => Xanthosine. Xanthosine 5'-phosphate + H2O <=> Xanthosine + Orthophosphate (R02719, EC 3.1.3.5). Catalysed by 5'/3'-nucleotidase: 111278988, 111300369, 111274648, 111280922, 111280009, 111286743.
- Allantoate => (S)-Ureidoglycine. Allantoate + H2O <=> (S)-Ureidoglycine + Ammonia + CO2 (R02423, EC 3.5.3.9). Catalysed by allantoate deiminase: AAH (111308513).
- (S)-Ureidoglycine => (S)-Ureidoglycolate. (S)-Ureidoglycine + H2O <=> (S)-Ureidoglycolate + Ammonia (R05554, EC 3.5.3.26). Catalysed by (S)-ureidoglycine aminohydrolase: UGLYAH (111315163).
- (S)-Ureidoglycolate <=> Ammonia + CO2 + Glyoxylate. (S)-Ureidoglycolate + H2O <=> Glyoxylate + 2 Ammonia + CO2 (R00469, EC 3.5.1.116). Catalysed by ureidoglycolate amidohydrolase: 111307373, 111280126.
- Urea => HCO3- + Ammonia. Urea + 2 H2O <=> HCO3- + 2 Ammonia (R13420, EC 3.5.1.5). Catalysed by urease: 111282747, 111317476.
- ADP => AMP. ADP + H2O <=> AMP + Orthophosphate (R00122, EC 3.6.1.5). Catalysed by apyrase: 111318343, 111287650; apyrase: 111294171, 111277090, 111295974.
- P1,P4-Bis(5'-adenosyl)tetraphosphate => ATP. P1,P4-Bis(5'-adenosyl)tetraphosphate + H2O <=> ATP + AMP (R00184, EC 3.6.1.17). Catalysed by bis(5'-nucleosidyl)-tetraphosphatase: 111287452, 111318045, 111282489.
- ATP => ADP. ATP + H2O <=> ADP + Orthophosphate (R00086, EC 3.6.1.15, 3.6.1.5). Catalysed by apyrase: 111318343, 111287650; nucleoside-triphosphatase: 111292649; apyrase: 111294171, 111277090, 111295974.
- ATP => AMP. ATP + H2O <=> AMP + Diphosphate (R00087, EC 3.6.1.9). Catalysed by ectonucleotide pyrophosphatase/phosphodiesterase family member 1/3: 111284529, 111300869.
- Guanine => GMP. GMP + Diphosphate <=> Guanine + 5-Phospho-alpha-D-ribose 1-diphosphate (R01229, EC 2.4.2.8). Catalysed by hypoxanthine phosphoribosyltransferase: HGPT.
- GDP => GMP. GDP + H2O <=> GMP + Orthophosphate (R00328, EC 3.6.1.5). Catalysed by apyrase: 111318343, 111287650; apyrase: 111294171, 111277090, 111295974.
- dGTP => dGMP. dGTP + H2O <=> dGMP + Diphosphate (R01855, EC 3.6.1.-). Catalysed by XTP/dITP diphosphohydrolase: 111280006, 111288102.
- dGMP <=> Deoxyguanosine. dGMP + H2O <=> Deoxyguanosine + Orthophosphate (R01968, EC 3.1.3.5, 3.1.3.89). Catalysed by 5'/3'-nucleotidase: 111278988, 111300369, 111274648, 111280922, 111280009, 111286743; 5'-deoxynucleotidase: 111304251, 111288326, 111285710.
- dGMP <=> dGDP. ATP + dGMP <=> ADP + dGDP (R02090, EC 2.7.4.8). Catalysed by guanylate kinase: AGK2, 111307898, 111294288.
- N6-Succino-2-amino-2'-deoxyadenylate => dZMP. N6-Succino-2-amino-2'-deoxyadenylate <=> dZMP + Fumarate (R12851, EC 4.3.2.2). Catalysed by adenylosuccinate lyase: 111310153.
- dZMP => dZDP. dZMP + ATP <=> dZDP + ADP (R12852, EC 2.7.4.8). Catalysed by guanylate kinase: AGK2, 111307898, 111294288.
- dZDP => dZTP. dZDP + ATP <=> dZTP + ADP (R12853, EC 2.7.4.6). Catalysed by nucleoside-diphosphate kinase: 111313731, 111304546, 111291334, 111291369, 111278924, 111307565, 111317863, 111288413.
- GTP => GDP. GTP + H2O <=> GDP + Orthophosphate (R00335, EC 3.6.1.5). Catalysed by apyrase: 111318343, 111287650; apyrase: 111294171, 111277090, 111295974.
- GTP => GMP. GTP + H2O <=> GMP + Diphosphate (R00426, EC 3.6.1.9). Catalysed by ectonucleotide pyrophosphatase/phosphodiesterase family member 1/3: 111284529, 111300869.
- GTP => Guanosine 3'-diphosphate 5'-triphosphate. ATP + GTP <=> AMP + Guanosine 3'-diphosphate 5'-triphosphate (R00429, EC 2.7.6.5). Catalysed by GTP pyrophosphokinase: 111279015, CRSH (111279149), 111305041, 111274695, 111283417.
- Guanosine 3'-diphosphate 5'-triphosphate <=> Guanosine 3',5'-bis(diphosphate). Guanosine 3'-diphosphate 5'-triphosphate + H2O <=> Guanosine 3',5'-bis(diphosphate) + Orthophosphate (R03409, EC 3.6.1.11). Catalysed by exopolyphosphatase: 111278844.
- GTP => 3',5'-Cyclic GMP. GTP <=> 3',5'-Cyclic GMP + Diphosphate (R00434, EC 4.6.1.2). Catalysed by phytosulfokine receptor 1: 111318174, 111287634, 111282235.
- GTP => P1,P4-Bis(5'-guanosyl) tetraphosphate. P1,P4-Bis(5'-guanosyl) tetraphosphate + H2O <=> GTP + GMP (R01232, EC 3.6.1.17). Catalysed by bis(5'-nucleosidyl)-tetraphosphatase: 111287452, 111318045, 111282489.
- P1,P3-Bis(5'-adenosyl) triphosphate => ADP. P1,P3-Bis(5'-adenosyl) triphosphate + H2O <=> ADP + AMP (R00187, EC 3.6.1.29). Catalysed by bis(5'-adenosyl)-triphosphatase: FHIT (111285811).
- ITP => IDP. ITP + H2O <=> IDP + Orthophosphate (R00719, EC 3.6.1.5). Catalysed by apyrase: 111318343, 111287650; apyrase: 111294171, 111277090, 111295974.
- IDP <=> ITP. ATP + IDP <=> ADP + ITP (R00722, EC 2.7.4.6). Catalysed by nucleoside-diphosphate kinase: 111313731, 111304546, 111291334, 111291369, 111278924, 111307565, 111317863, 111288413.
- ITP => IMP. ITP + H2O <=> IMP + Diphosphate (R00720, EC 3.6.1.66). Catalysed by XTP/dITP diphosphohydrolase: 111280006, 111288102.
- IDP => IMP. IDP + H2O <=> IMP + Orthophosphate (R00961, EC 3.6.1.5). Catalysed by apyrase: 111318343, 111287650; apyrase: 111294171, 111277090, 111295974.
- ADP-ribose => D-Ribose 5-phosphate. ADP-ribose + H2O <=> AMP + D-Ribose 5-phosphate (R01054, EC 3.6.1.13, 3.6.1.53). Catalysed by manganese-dependent ADP-ribose/CDP-alcohol diphosphatase: 111284677; ADP-ribose/FAD diphosphatase: NUDX23 (111311580); ADP-ribose/NAD+ diphosphatase: 111306199, 111275587, NUDT2 (111280324), 111314504.
- ADP-ribose => alpha-D-Ribose 1-phosphate. ADP-ribose + H2O <=> alpha-D-Ribose 1-phosphate + AMP (R01885, EC 3.6.1.21). Catalysed by ADP-sugar diphosphatase: NUDX14 (111305872).
- alpha-D-Ribose 1-phosphate <=> D-Ribose 5-phosphate (R01057, EC 5.4.2.2). Catalysed by phosphoglucomutase: 111310405, 111318069, 111282045, 111289821.
- P1,P4-Bis(5'-xanthosyl) tetraphosphate => XTP. P1,P4-Bis(5'-xanthosyl) tetraphosphate + H2O <=> XTP + Xanthosine 5'-phosphate (R02805, EC 3.6.1.17). Catalysed by bis(5'-nucleosidyl)-tetraphosphatase: 111287452, 111318045, 111282489.
- XTP => Xanthosine 5'-phosphate. XTP + H2O <=> Xanthosine 5'-phosphate + Diphosphate (R02720, EC 3.6.1.66). Catalysed by XTP/dITP diphosphohydrolase: 111280006, 111288102.
- dIDP <=> dITP. ATP + dIDP <=> ADP + dITP (R03530, EC 2.7.4.6). Catalysed by nucleoside-diphosphate kinase: 111313731, 111304546, 111291334, 111291369, 111278924, 111307565, 111317863, 111288413.
- dITP => 2'-Deoxyinosine 5'-phosphate. dITP + H2O <=> 2'-Deoxyinosine 5'-phosphate + Diphosphate (R03531, EC 3.6.1.66). Catalysed by XTP/dITP diphosphohydrolase: 111280006, 111288102.
- 3'-AMP => Adenosine. 3'-AMP + H2O <=> Adenosine + Orthophosphate (R01562, EC 3.1.3.6). Catalysed by 5'/3'-nucleotidase: 111278988, 111300369, 111274648, 111280922, 111280009, 111286743.
- Guanosine 3'-phosphate => Guanosine. Guanosine 3'-phosphate + H2O <=> Guanosine + Orthophosphate (R02148, EC 3.1.3.6). Catalysed by 5'/3'-nucleotidase: 111278988, 111300369, 111274648, 111280922, 111280009, 111286743.
- Sulfate => Adenylyl sulfate. ATP + Sulfate <=> Diphosphate + Adenylyl sulfate (R00529, EC 2.7.7.4). Catalysed by 3'-phosphoadenosine 5'-phosphosulfate synthase: 111291650, 111280068, 111312800, 111279607.
- Adenylyl sulfate => 3'-Phosphoadenylyl sulfate. ATP + Adenylyl sulfate <=> ADP + 3'-Phosphoadenylyl sulfate (R00509, EC 2.7.1.25). Catalysed by adenylylsulfate kinase: 111294109, 111277904, 111296333, 111299934, 111292062, 111277909; 3'-phosphoadenosine 5'-phosphosulfate synthase: 111291650, 111280068, 111312800, 111279607.

[Compounds on the reference map, across all species]
ATP; ADP; CO2; Ammonia; AMP; GDP; Glycine; DNA; GTP; RNA; Glyoxylate; 3'-Phosphoadenylyl sulfate; Adenosine 3',5'-bisphosphate; Sulfate; L-Glutamine; ITP; Urea; IDP; D-Ribose 5-phosphate; 5-Phospho-alpha-D-ribose 1-diphosphate; IMP; dATP; GMP; Adenine; Carbamoyl phosphate; dADP; Oxalate; Adenosine; Adenylyl sulfate; Guanine; Hypoxanthine; dGTP; HCO3-; Inosine; ADP-ribose; Deoxyguanosine; dAMP; dGDP; dGMP; Urate; Xanthine; Guanosine; Allantoate; Deoxyadenosine; 3',5'-Cyclic AMP; (S)-Ureidoglycolate; alpha-D-Ribose 1-phosphate; Xanthosine 5'-phosphate; XTP; Oxalureate; 3',5'-Cyclic GMP; Guanosine 3',5'-bis(diphosphate); P1,P4-Bis(5'-adenosyl)tetraphosphate; P1,P4-Bis(5'-guanosyl) tetraphosphate; dIDP; dITP; 3'-AMP; Oxamate; Xanthosine; (S)-Ureidoglycine; (R)(-)-Allantoin; (S)-Allantoin; 2',3'-Cyclic AMP; N-Formiminoglycine; 5-Phosphoribosylamine; Aminoimidazole ribotide; Adenosine tetraphosphate; Inosine 5'-tetraphosphate; N6-(1,2-Dicarboxyethyl)-AMP; 5'-Phosphoribosylglycinamide; 5-Amino-4-imidazolecarboxyamide; 5'-Phosphoribosyl-N-formylglycinamide; P1,P4-Bis(5'-xanthosyl) tetraphosphate; Guanosine 3'-diphosphate 5'-triphosphate; 2-(Formamido)-N1-(5'-phosphoribosyl)acetamidine; 1-(5'-Phosphoribosyl)-5-amino-4-imidazolecarboxamide; 1-(5'-Phosphoribosyl)-5-formamido-4-imidazolecarboxamide; 1-(5-Phospho-D-ribosyl)-5-amino-4-imidazolecarboxylate; 1-(5'-Phosphoribosyl)-5-amino-4-(N-succinocarboxamide)-imidazole; 5-Aminoimidazole; Deoxyinosine; Urate-3-ribonucleoside; 5-Ureido-4-imidazole carboxylate; 5-Amino-4-imidazole carboxylate; Acetyl adenylate; Guanosine 3'-phosphate; 2',3'-Cyclic GMP; Imidazolone; 2'-Deoxyinosine 5'-phosphate; P1,P3-Bis(5'-adenosyl) triphosphate; 5'-Benzoylphosphoadenosine; 5'-Butyrylphosphoinosine; 5-Hydroxyisourate; 5-Hydroxy-2-oxo-4-ureido-2,5-dihydro-1H-imidazole-5-carboxylate; 5-Carboxyamino-1-(5-phospho-D-ribosyl)imidazole; N6-Succino-2-amino-2'-deoxyadenylate; dZMP; dZDP; dZTP; 8-Hydroxyadenine; 2,8-Dihydroxyadenine

[Modules complete in this genome]
- De novo purine biosynthesis, PRPP + glutamine => IMP (M00048)
- Adenine ribonucleotide biosynthesis, IMP => ADP,ATP (M00049)
- Guanine ribonucleotide biosynthesis, IMP => GDP,GTP (M00050)
- Deoxyribonucleotide biosynthesis, ADP/GDP/CDP/UDP => dATP/dGTP/dCTP/dUTP (M00053)
- PRPP biosynthesis, ribose-5P => PRPP (M00005)

[Related pathways]
- Pentose phosphate pathway; Arginine biosynthesis; Alanine, aspartate and glutamate metabolism; Glycine, serine and threonine metabolism; Histidine metabolism; Glyoxylate and dicarboxylate metabolism; Thiamine metabolism; Riboflavin metabolism; Folate biosynthesis
